One subsystem of Minicystis-rosea (paromita98/RECONSTRUCTION-OF-GENOME-SCALE-METABOLIC-MODEL), a genome-scale metabolic model of Minicystis rosea: 3 reactions and 1 gene.

1. 5-Methylthio-5-deoxy-D-ribose-1-phosphate ketol-isomerase, EC 5.3.1.23
   methylthioribose-1-phosphate <=> methylthioribulose-1-phosphate  (cytosol)
   Genes: NZ_CP016211_1_249470_250471

2. S-methyl-5-thioribose-1-phosphate isomerase, EC 5.3.1.23
   5-Deoxyribose-1-phosphate <=> 5-deoxy-D-ribulose-1-phosphate-c0  (cytosol)
   Genes: NZ_CP016211_1_249470_250471

3. 5-deoxyribulose-1-phosphate aldolase, EC 4.1.2.62
   5-deoxy-D-ribulose-1-phosphate-c0 <=> Acetaldehyde + Glycerone-phosphate  (cytosol)

Subsystem: 5'-deoxyadenosine degradation II